FMN biosynthesis in Oxalobacter paraformigenes

Class: Cofactor biosynthesis. Proteins placed by automatic annotation (unreviewed entries).

Sub-pathway: FMN from riboflavin (ATP route)
Step 1 of 1: riboflavin kinase (EC 2.7.1.26); FAD synthase (EC 2.7.7.2). Genes: OFAG_02075 (C3X728)
  riboflavin + ATP = FMN + ADP + H(+) [RHEA:14357]
  FMN + ATP + H(+) = FAD + diphosphate [RHEA:17237]
